Protoporphyrin-IX biosynthesis in Paraoerskovia marina

Class: Porphyrin-containing compound metabolism. Proteins placed by automatic annotation (unreviewed entries).

Sub-pathway: 5-aminolevulinate from L-glutamyl-tRNA(Glu)
Step 1 of 2: glutamyl-tRNA reductase (EC 1.2.1.70). Genes: hemA (SAMN04489860_0116, A0A1H1M2K7)
  (S)-4-amino-5-oxopentanoate + tRNA(Glu) + NADP(+) = L-glutamyl-tRNA(Glu) + NADPH + H(+) [RHEA:12344]
Step 2 of 2: glutamate-1-semialdehyde 2,1-aminomutase (EC 5.4.3.8). Genes: hemL (SAMN04489860_0122, A0A1H1M3M7)
  (S)-4-amino-5-oxopentanoate = 5-aminolevulinate [RHEA:14265]

Sub-pathway: coproporphyrinogen-III from 5-aminolevulinate
Step 1 of 4: porphobilinogen synthase (EC 4.2.1.24). Genes: SAMN04489860_0121 (A0A1H1M370)
  2 5-aminolevulinate = porphobilinogen + 2 H2O + H(+) [RHEA:24064]
Step 3 of 4: uroporphyrinogen-III synthase (EC 4.2.1.75). Genes: SAMN04489860_0120 (A0A1H1M3V8)
  hydroxymethylbilane = uroporphyrinogen III + H2O [RHEA:18965]
Step 4 of 4: uroporphyrinogen decarboxylase (EC 4.1.1.37). Genes: hemE (SAMN04489860_0117, A0A1H1M2R2)
  uroporphyrinogen III + 4 H(+) = coproporphyrinogen III + 4 CO2 [RHEA:19865]
